# Nucleotide metabolism > purines > catabolism

Organism: Asparagus officinalis
Source: MapMan bin assignment (PLAZA 5.0)

Nucleotide metabolism > purines > catabolism > 5'-nucleotidase (1):
evm.TU.AsparagusV1_03.704.V1.1

Nucleotide metabolism > purines > catabolism > ureidoglycolate amidohydrolase (1):
- evm.TU.AsparagusV1_07.2573.V1.1

Nucleotide metabolism > purines > catabolism > guanosine deaminase (GSDA) (2):
- evm.TU.AsparagusV1_07.1073.V1.1
- evm.TU.AsparagusV1_02.2262.V1.1

Nucleotide metabolism > purines > catabolism > NSH1-NSH2 nucleoside hydrolase heterodimer (1):
evm.TU.AsparagusV1_01.945.V1.1

Nucleotide metabolism > purines > catabolism > xanthine dehydrogenase (XDH) (2):
- evm.TU.AsparagusV1_03.2528.V1.1
- evm.TU.AsparagusV1_08.1026.V1.1

Nucleotide metabolism > purines > catabolism > urate oxidase (UOX) (1):
evm.TU.AsparagusV1_04.738.V1.1

Nucleotide metabolism > purines > catabolism > allantoinase (1):
- evm.TU.AsparagusV1_01.917.V1.1

Nucleotide metabolism > purines > catabolism > allantoate amidohydrolase (AAH) (1):
evm.TU.AsparagusV1_03.2627.V1.1

Nucleotide metabolism > purines > catabolism > ureidoglycine aminohydrolase (1):
- evm.TU.AsparagusV1_04.3133.V1.1

Identifier: 6.1.5
Parent bin: Nucleotide metabolism > purines
Child terms with annotated genes: Nucleotide metabolism > purines > catabolism > 5'-nucleotidase (1); Nucleotide metabolism > purines > catabolism > ureidoglycolate amidohydrolase (1); Nucleotide metabolism > purines > catabolism > guanosine deaminase (GSDA) (2); Nucleotide metabolism > purines > catabolism > NSH1-NSH2 nucleoside hydrolase heterodimer (1); Nucleotide metabolism > purines > catabolism > xanthine dehydrogenase (XDH) (2); Nucleotide metabolism > purines > catabolism > urate oxidase (UOX) (1); Nucleotide metabolism > purines > catabolism > allantoinase (1); Nucleotide metabolism > purines > catabolism > allantoate amidohydrolase (AAH) (1); Nucleotide metabolism > purines > catabolism > ureidoglycine aminohydrolase (1)
